Lipoprotein biosynthesis (signal peptide cleavage) in Novosphingobium aromaticivorans DSM 12444

Class: Protein modification. Proteins placed by automatic annotation (unreviewed entries).

Other members. Genes: lspA (Saro_3258, Q2G380)
